Pathway: Purine metabolism - Methylacidiphilum infernorum
KEGG pathway min00230
Organism: Methylacidiphilum infernorum (Prokaryotes > Bacteria > Verrucomicrobiota > Methylacidiphilum)
Genes are placed on KEGG's reference pathway by orthology. The organism may not use every step.
Class: Metabolism > Nucleotide metabolism

[De novo purine biosynthesis, PRPP + glutamine => IMP (module M00048, complete in this genome)]
1) 5-Phospho-alpha-D-ribose 1-diphosphate + L-Glutamine => 5-Phosphoribosylamine. 5-Phosphoribosylamine + Diphosphate + L-Glutamate <=> L-Glutamine + 5-Phospho-alpha-D-ribose 1-diphosphate + H2O (R01072, EC 2.4.2.14). Catalysed by amidophosphoribosyltransferase: purF (Minf_1218).
2) 5-Phosphoribosylamine => 5'-Phosphoribosylglycinamide. ATP + 5-Phosphoribosylamine + Glycine <=> ADP + Orthophosphate + 5'-Phosphoribosylglycinamide (R04144, EC 6.3.4.13). Catalysed by phosphoribosylamine---glycine ligase: purD (Minf_1728).
3) 5'-Phosphoribosylglycinamide => 5'-Phosphoribosyl-N-formylglycinamide. 10-Formyltetrahydrofolate + 5'-Phosphoribosylglycinamide <=> Tetrahydrofolate + 5'-Phosphoribosyl-N-formylglycinamide (R04325, EC 2.1.2.2). Catalysed by phosphoribosylglycinamide formyltransferase 1: purN (Minf_0795).
4) 5'-Phosphoribosyl-N-formylglycinamide => 2-(Formamido)-N1-(5'-phosphoribosyl)acetamidine. ATP + 5'-Phosphoribosyl-N-formylglycinamide + L-Glutamine + H2O <=> ADP + Orthophosphate + 2-(Formamido)-N1-(5'-phosphoribosyl)acetamidine + L-Glutamate (R04463, EC 6.3.5.3). Catalysed by phosphoribosylformylglycinamidine synthase subunit PurS: purS (Minf_2303); phosphoribosylformylglycinamidine synthase subunit PurQ / glutaminase: purL (Minf_2304); phosphoribosylformylglycinamidine synthase subunit PurL: purL (Minf_0721).
5) 2-(Formamido)-N1-(5'-phosphoribosyl)acetamidine => Aminoimidazole ribotide. ATP + 2-(Formamido)-N1-(5'-phosphoribosyl)acetamidine <=> ADP + Orthophosphate + Aminoimidazole ribotide (R04208, EC 6.3.3.1). Catalysed by phosphoribosylformylglycinamidine cyclo-ligase: purM (Minf_1219).
6) Aminoimidazole ribotide => 5-Carboxyamino-1-(5-phospho-D-ribosyl)imidazole. ATP + Aminoimidazole ribotide + HCO3- <=> ADP + Orthophosphate + 5-Carboxyamino-1-(5-phospho-D-ribosyl)imidazole (R07404, EC 6.3.4.18). Catalysed by 5-(carboxyamino)imidazole ribonucleotide synthase: purK (Minf_2026).
7) 5-Carboxyamino-1-(5-phospho-D-ribosyl)imidazole <=> 1-(5-Phospho-D-ribosyl)-5-amino-4-imidazolecarboxylate (R07405, EC 5.4.99.18). Catalysed by 5-(carboxyamino)imidazole ribonucleotide mutase: purE (Minf_2027).
8) 1-(5-Phospho-D-ribosyl)-5-amino-4-imidazolecarboxylate <=> 1-(5'-Phosphoribosyl)-5-amino-4-(N-succinocarboxamide)-imidazole. ATP + 1-(5-Phospho-D-ribosyl)-5-amino-4-imidazolecarboxylate + L-Aspartate <=> ADP + Orthophosphate + 1-(5'-Phosphoribosyl)-5-amino-4-(N-succinocarboxamide)-imidazole (R04591, EC 6.3.2.6). Catalysed by phosphoribosylaminoimidazole-succinocarboxamide synthase: purC (Minf_1401).
9) 1-(5'-Phosphoribosyl)-5-amino-4-(N-succinocarboxamide)-imidazole <=> 1-(5'-Phosphoribosyl)-5-amino-4-imidazolecarboxamide. 1-(5'-Phosphoribosyl)-5-amino-4-(N-succinocarboxamide)-imidazole <=> Fumarate + 1-(5'-Phosphoribosyl)-5-amino-4-imidazolecarboxamide (R04559, EC 4.3.2.2). Catalysed by adenylosuccinate lyase: purB (Minf_2302).
10) 1-(5'-Phosphoribosyl)-5-amino-4-imidazolecarboxamide => 1-(5'-Phosphoribosyl)-5-formamido-4-imidazolecarboxamide. 10-Formyltetrahydrofolate + 1-(5'-Phosphoribosyl)-5-amino-4-imidazolecarboxamide <=> Tetrahydrofolate + 1-(5'-Phosphoribosyl)-5-formamido-4-imidazolecarboxamide (R04560, EC 2.1.2.3). Catalysed by phosphoribosylaminoimidazolecarboxamide formyltransferase / IMP cyclohydrolase: purH (Minf_1126).
11) 1-(5'-Phosphoribosyl)-5-formamido-4-imidazolecarboxamide <=> IMP. IMP + H2O <=> 1-(5'-Phosphoribosyl)-5-formamido-4-imidazolecarboxamide (R01127, EC 3.5.4.10). Catalysed by phosphoribosylaminoimidazolecarboxamide formyltransferase / IMP cyclohydrolase: purH.

[Guanine ribonucleotide biosynthesis, IMP => GDP,GTP (module M00050, partly present)]
1) IMP => Xanthosine 5'-phosphate. IMP + NAD+ + H2O <=> Xanthosine 5'-phosphate + NADH + H+ (R01130, EC 1.1.1.205). Catalysed by IMP dehydrogenase: guaB (Minf_0245).
2) Xanthosine 5'-phosphate => GMP. ATP + Xanthosine 5'-phosphate + Ammonia <=> AMP + Diphosphate + GMP (R01230, EC 6.3.5.2). Catalysed by GMP synthase (glutamine-hydrolysing): guaA (Minf_0244). Alternatively: ATP + Xanthosine 5'-phosphate + L-Glutamine + H2O <=> AMP + Diphosphate + GMP + L-Glutamate (R01231, EC 6.3.5.2). Catalysed by GMP synthase (glutamine-hydrolysing): guaA.
3) GMP <=> GDP. ATP + GMP <=> ADP + GDP (R00332, EC 2.7.4.8). Catalysed by guanylate kinase: gmk (Minf_2029).
4) GDP <=> GTP. Reaction R00330. No gene is listed for this step.

[Adenine ribonucleotide degradation, AMP => Urate (module M00958, partly present)]
1) AMP => IMP. Reaction R00181. No gene is listed for this step.
2) IMP => Inosine. Reaction R01126. No gene is listed for this step.
3) From the substrate of step 1: AMP => Adenosine. Reaction R00183. No gene is listed for this step.
4) Adenosine => Inosine. Adenosine + H2O <=> Inosine + Ammonia (R01560, EC 3.5.4.4). Catalysed by purine-nucleoside/S-methyl-5'-thioadenosine phosphorylase / adenosine deaminase: Minf_1964.
5) Inosine <=> Hypoxanthine. Inosine + Orthophosphate <=> Hypoxanthine + alpha-D-Ribose 1-phosphate (R01863, EC 2.4.2.1). Catalysed by purine-nucleoside/S-methyl-5'-thioadenosine phosphorylase / adenosine deaminase: Minf_1964.
6) Hypoxanthine => Xanthine. Hypoxanthine + NAD+ + H2O <=> Xanthine + NADH + H+ (R01768, EC 1.17.1.4). Catalysed by xanthine dehydrogenase small subunit: xdhA (Minf_2340); xanthine dehydrogenase large subunit: xdhB (Minf_2317).
7) Xanthine => Urate. Xanthine + NAD+ + H2O <=> Urate + NADH + H+ (R02103, EC 1.17.1.4). Catalysed by xanthine dehydrogenase small subunit: xdhA; xanthine dehydrogenase large subunit: xdhB.

[Adenine ribonucleotide biosynthesis, IMP => ADP,ATP (module M00049, partly present)]
1) IMP => N6-(1,2-Dicarboxyethyl)-AMP. GTP + IMP + L-Aspartate <=> GDP + Orthophosphate + N6-(1,2-Dicarboxyethyl)-AMP (R01135, EC 6.3.4.4). Catalysed by adenylosuccinate synthase: purA (Minf_0011).
2) N6-(1,2-Dicarboxyethyl)-AMP => AMP. N6-(1,2-Dicarboxyethyl)-AMP <=> Fumarate + AMP (R01083, EC 4.3.2.2). Catalysed by adenylosuccinate lyase: purB.
3) AMP <=> ADP. ATP + AMP <=> 2 ADP (R00127, EC 2.7.4.3). Catalysed by adenylate kinase: adk (Minf_0822).
4) ADP <=> ATP. Reaction R00331. No gene is listed for this step.

[Guanine ribonucleotide degradation, GMP => Urate (module M00959, partly present)]
1) GMP => Guanosine. Reaction R01227. No gene is listed for this step.
2) Guanosine <=> Guanine. Guanosine + Orthophosphate <=> Guanine + alpha-D-Ribose 1-phosphate (R02147, EC 2.4.2.1). Catalysed by purine-nucleoside/S-methyl-5'-thioadenosine phosphorylase / adenosine deaminase: Minf_1964.
3) Guanine => Xanthine. Guanine + H2O <=> Xanthine + Ammonia (R01676, EC 3.5.4.3). Catalysed by guanine deaminase: cumB (Minf_0040), cumB (Minf_2319).
4) Xanthine => Urate. Reaction R02103 (xdhA, xdhB), as in step 7 of module M00958.

[Further reactions]
- 5-Hydroxyisourate => 5-Hydroxy-2-oxo-4-ureido-2,5-dihydro-1H-imidazole-5-carboxylate. 5-Hydroxyisourate + H2O <=> 5-Hydroxy-2-oxo-4-ureido-2,5-dihydro-1H-imidazole-5-carboxylate (R06601, EC 3.5.2.17). Catalysed by 5-hydroxyisourate hydrolase: Minf_2336.
- (S)-Allantoin <=> Allantoate. (S)-Allantoin + H2O <=> Allantoate (R02425, EC 3.5.2.5). Catalysed by allantoinase: pyrC (Minf_2322).
- D-Ribose 5-phosphate => 5-Phospho-alpha-D-ribose 1-diphosphate. ATP + D-Ribose 5-phosphate <=> AMP + 5-Phospho-alpha-D-ribose 1-diphosphate (R01049, EC 2.7.6.1). Catalysed by ribose-phosphate pyrophosphokinase: prsA (Minf_0666).
- 1-(5'-Phosphoribosyl)-5-amino-4-imidazolecarboxamide <=> 5-Amino-4-imidazolecarboxyamide. 1-(5'-Phosphoribosyl)-5-amino-4-imidazolecarboxamide + Diphosphate <=> 5-Amino-4-imidazolecarboxyamide + 5-Phospho-alpha-D-ribose 1-diphosphate (R04378, EC 2.4.2.7). Catalysed by adenine phosphoribosyltransferase: apt (Minf_0226).
- Adenine => Hypoxanthine. Adenine + H2O <=> Hypoxanthine + Ammonia (R01244, EC 3.5.4.2). Catalysed by adenine deaminase: adeC (Minf_2333).
- Hypoxanthine => IMP. IMP + Diphosphate <=> Hypoxanthine + 5-Phospho-alpha-D-ribose 1-diphosphate (R01132, EC 2.4.2.8). Catalysed by hypoxanthine phosphoribosyltransferase: hpt (Minf_1659).
- dAMP <=> dADP. ATP + dAMP <=> ADP + dADP (R01547, EC 2.7.4.3). Catalysed by adenylate kinase: adk.
- AMP <=> Adenine. AMP + Diphosphate <=> Adenine + 5-Phospho-alpha-D-ribose 1-diphosphate (R00190, EC 2.4.2.7). Catalysed by adenine phosphoribosyltransferase: apt.
- Adenosine <=> Adenine. Adenosine + Orthophosphate <=> Adenine + alpha-D-Ribose 1-phosphate (R01561, EC 2.4.2.1). Catalysed by purine-nucleoside/S-methyl-5'-thioadenosine phosphorylase / adenosine deaminase: Minf_1964.
- Xanthine => Xanthosine 5'-phosphate. Xanthosine 5'-phosphate + Diphosphate <=> Xanthine + 5-Phospho-alpha-D-ribose 1-diphosphate (R02142, EC 2.4.2.8). Catalysed by hypoxanthine phosphoribosyltransferase: hpt.
- Allantoate => (S)-Ureidoglycine. Allantoate + H2O <=> (S)-Ureidoglycine + Ammonia + CO2 (R02423, EC 3.5.3.9). Catalysed by allantoate deiminase: argE (Minf_2321).
- (S)-Ureidoglycine => (S)-Ureidoglycolate. (S)-Ureidoglycine + H2O <=> (S)-Ureidoglycolate + Ammonia (R05554, EC 3.5.3.26). Catalysed by (S)-ureidoglycine aminohydrolase: glxB (Minf_2339).
- (S)-Ureidoglycolate <=> Ammonia + CO2 + Glyoxylate. (S)-Ureidoglycolate + H2O <=> Glyoxylate + 2 Ammonia + CO2 (R00469, EC 3.5.1.116). Catalysed by ureidoglycolate amidohydrolase: argE (Minf_2338).
- ADP => P1,P4-Bis(5'-adenosyl)tetraphosphate. ADP + ATP <=> Orthophosphate + P1,P4-Bis(5'-adenosyl)tetraphosphate (R00126, EC 2.7.7.53). Catalysed by ATP adenylyltransferase: hit (Minf_0819).
- ADP => dADP. dADP + Thioredoxin disulfide + H2O <=> Thioredoxin + ADP (R02017, EC 1.17.4.1). Catalysed by ribonucleoside-diphosphate reductase alpha chain: nrdA (Minf_1076); ribonucleoside-diphosphate reductase beta chain: nrdF (Minf_1077).
- P1,P4-Bis(5'-adenosyl)tetraphosphate => ATP. P1,P4-Bis(5'-adenosyl)tetraphosphate + H2O <=> ATP + AMP (R00184, EC 3.6.1.17). Catalysed by bis(5'-nucleosidyl)-tetraphosphatase: mutT (Minf_0419).
- ATP => AMP. ATP + H2O <=> AMP + Diphosphate (R00087, EC 3.6.1.9). Catalysed by nucleoside triphosphate diphosphatase: mazG (Minf_1547).
- ATP => 3',5'-Cyclic AMP. ATP <=> 3',5'-Cyclic AMP + Diphosphate (R00089, EC 4.6.1.1). Catalysed by adenylate cyclase: Minf_2444.
- ATP => dATP. ATP + Formate <=> dATP + CO2 + H2O (R11634, EC 1.1.98.6). Catalysed by ribonucleoside-triphosphate reductase (formate): nrdD (Minf_0641).
- Guanine => GMP. GMP + Diphosphate <=> Guanine + 5-Phospho-alpha-D-ribose 1-diphosphate (R01229, EC 2.4.2.8). Catalysed by hypoxanthine phosphoribosyltransferase: hpt.
- GDP => dGDP. dGDP + Thioredoxin disulfide + H2O <=> GDP + Thioredoxin (R02019, EC 1.17.4.1). Catalysed by ribonucleoside-diphosphate reductase alpha chain: nrdA; ribonucleoside-diphosphate reductase beta chain: nrdF.
- dGTP => dGMP. dGTP + H2O <=> dGMP + Diphosphate (R01855, EC 3.6.1.-). Catalysed by XTP/dITP diphosphohydrolase: Minf_1117.
- dGMP <=> dGDP. ATP + dGMP <=> ADP + dGDP (R02090, EC 2.7.4.8). Catalysed by guanylate kinase: gmk.
- N6-Succino-2-amino-2'-deoxyadenylate => dZMP. N6-Succino-2-amino-2'-deoxyadenylate <=> dZMP + Fumarate (R12851, EC 4.3.2.2). Catalysed by adenylosuccinate lyase: purB.
- dZMP => dZDP. dZMP + ATP <=> dZDP + ADP (R12852, EC 2.7.4.8). Catalysed by guanylate kinase: gmk.
- GTP => GMP. GTP + H2O <=> GMP + Diphosphate (R00426, EC 3.6.1.9). Catalysed by nucleoside triphosphate diphosphatase: mazG.
- Guanosine 3'-diphosphate 5'-triphosphate <=> Guanosine 3',5'-bis(diphosphate). Guanosine 3'-diphosphate 5'-triphosphate + H2O <=> Guanosine 3',5'-bis(diphosphate) + Orthophosphate (R03409, EC 3.6.1.11, 3.6.1.40). Catalysed by exopolyphosphatase / guanosine-5'-triphosphate,3'-diphosphate pyrophosphatase: gppA (Minf_0104), gppA (Minf_0261).
- GTP => 3',5'-Cyclic GMP. GTP <=> 3',5'-Cyclic GMP + Diphosphate (R00434, EC 4.6.1.1). Catalysed by adenylate cyclase: Minf_2444.
- GTP => P1,P4-Bis(5'-guanosyl) tetraphosphate. P1,P4-Bis(5'-guanosyl) tetraphosphate + H2O <=> GTP + GMP (R01232, EC 3.6.1.17). Catalysed by bis(5'-nucleosidyl)-tetraphosphatase: mutT.
- GTP => dGTP. GTP + Formate <=> dGTP + CO2 + H2O (R11633, EC 1.1.98.6). Catalysed by ribonucleoside-triphosphate reductase (formate): nrdD.
- ITP => IMP. ITP + H2O <=> IMP + Diphosphate (R00720, EC 3.6.1.66). Catalysed by XTP/dITP diphosphohydrolase: Minf_1117; nucleoside triphosphate diphosphatase: mazG.
- alpha-D-Ribose 1-phosphate <=> D-Ribose 5-phosphate (R01057, EC 5.4.2.2). Catalysed by phosphoglucomutase: manB (Minf_2127).
- P1,P4-Bis(5'-xanthosyl) tetraphosphate => XTP. P1,P4-Bis(5'-xanthosyl) tetraphosphate + H2O <=> XTP + Xanthosine 5'-phosphate (R02805, EC 3.6.1.17). Catalysed by bis(5'-nucleosidyl)-tetraphosphatase: mutT.
- XTP => Xanthosine 5'-phosphate. XTP + H2O <=> Xanthosine 5'-phosphate + Diphosphate (R02720, EC 3.6.1.66). Catalysed by XTP/dITP diphosphohydrolase: Minf_1117.
- dITP => 2'-Deoxyinosine 5'-phosphate. dITP + H2O <=> 2'-Deoxyinosine 5'-phosphate + Diphosphate (R03531, EC 3.6.1.66). Catalysed by XTP/dITP diphosphohydrolase: Minf_1117.
- 2',3'-Cyclic AMP => 3'-AMP. 2',3'-Cyclic AMP + H2O <=> 3'-AMP (R03537, EC 3.1.4.16). Catalysed by 2',3'-cyclic-nucleotide 2'-phosphodiesterase: Minf_0285.
- 2',3'-Cyclic GMP => Guanosine 3'-phosphate. 2',3'-Cyclic GMP + H2O <=> Guanosine 3'-phosphate (R05135, EC 3.1.4.16). Catalysed by 2',3'-cyclic-nucleotide 2'-phosphodiesterase: Minf_0285.
- Sulfate => Adenylyl sulfate. ATP + Sulfate <=> Diphosphate + Adenylyl sulfate (R00529, EC 2.7.7.4). Catalysed by bifunctional enzyme CysN/CysC: cysN (Minf_1880); sulfate adenylyltransferase subunit 2: cysH (Minf_1879).
- Adenylyl sulfate => 3'-Phosphoadenylyl sulfate. ATP + Adenylyl sulfate <=> ADP + 3'-Phosphoadenylyl sulfate (R00509, EC 2.7.1.25). Catalysed by bifunctional enzyme CysN/CysC: cysN.
- Adenylyl sulfate => P1,P4-Bis(5'-adenosyl)tetraphosphate. Adenylyl sulfate + ATP <=> Sulfate + P1,P4-Bis(5'-adenosyl)tetraphosphate (R01618, EC 2.7.7.53). Catalysed by ATP adenylyltransferase: hit.

[Modules complete in this genome]
- De novo purine biosynthesis, PRPP + glutamine => IMP (M00048)
- PRPP biosynthesis, ribose-5P => PRPP (M00005)
